A KEGG organism pathway
Organism: Streptomyces collinus (Prokaryotes > Bacteria > Actinomycetota > Streptomyces)
Derived from the reference map by orthology, which does not show that the pathway is active here.
Only part of this genome's gene assignments is listed here.

Reactions:
Dolichyl phosphate D-mannose + [Protein]-L-serine => (Man)1 (Ser/Thr)1. Dolichyl phosphate D-mannose + [Protein]-L-serine <=> Dolichyl phosphate + G13027 (R07620, EC 2.4.1.109). Catalysed by dolichyl-phosphate-mannose-protein mannosyltransferase: B446_16350.

This pathway is Mannose type O-glycan biosynthesis - Streptomyces collinus.
KEGG pathway sci00515
Class: Metabolism > Glycan biosynthesis and metabolism
